Oxalate degradation in Streptomyces sviceus ATCC 29083

Class: Metabolic intermediate degradation. Proteins placed by automatic annotation (unreviewed entries).

Sub-pathway: CO(2) and formate from oxalate
Step 1 of 2: formyl-CoA transferase (EC 2.8.3.16). Genes: frc (SSEG_07866, B5I857), frc (SSEG_07871, B5I862), frc (SSEG_08239, B5I9A4)
  formyl-CoA + oxalate = oxalyl-CoA + formate [RHEA:16545]
